Organism: Punica granatum
Source: MapMan bin assignment (PLAZA 5.0)

Adenosine deamination (3):
PGR042G0923, PGR044G0823, PGR044G2415

Histidine-tRNA maturation (1):
PGR102G3329

TRNA-derived fragment biogenesis (3):
PGR119G2266, PGR119G0008, PGR083G2135

N6-threonylcarbamoylation (8):
PGR142G3664 PGR042G2650 PGR083G1911 PGR042G1209 PGR142G1116 PGR102G0162 PGR031G3940 PGR042G1853

Pseudouridylation (16):
PGR031G0358, PGR031G1118, PGR031G1374, PGR031G3425, PGR031G3511, PGR042G2919, PGR042G3513, PGR044G0296, PGR044G1973, PGR083G0448, PGR083G0596, PGR083G0927, PGR083G1997, PGR102G2960, PGR142G1179, PGR142G3028

Dihydrouridylation (3):
PGR042G3704, PGR044G1355, PGR102G1926

Thiolation (5):
PGR004G0721, PGR031G1669, PGR042G1692, PGR083G0750, PGR083G1712

Methylthiolation (1):
PGR042G3796

TRNA methylation (23):
PGR042G0728, PGR042G0112, PGR083G0788, PGR119G0002, PGR042G3925, PGR044G1960, PGR142G2078, PGR083G2044, PGR083G2853, PGR042G1290, PGR042G0366, PGR044G1874, PGR102G0950, PGR119G1149, PGR119G1597, PGR142G2149, PGR004G2817, PGR102G1400, PGR042G1365, PGR042G1977, PGR054G0003, PGR031G2032, PGR004G2195

MRNA methylation (14):
PGR004G1404 PGR004G1788 PGR004G2647 PGR031G1436 PGR031G2117 PGR042G2162 PGR044G1936 PGR083G1868 PGR102G0393 PGR102G0407 PGR102G0419 PGR119G0459 PGR119G0774 PGR119G2166

Acetylation (2):
PGR102G2018, PGR102G0709

MapMan bin: RNA processing > RNA modification
Identifier: 16.5
Parent bin: RNA processing
Child terms with annotated genes: RNA processing > RNA modification > adenosine deamination (3); RNA processing > RNA modification > histidine-tRNA maturation (1); RNA processing > RNA modification > tRNA-derived fragment biogenesis (3); RNA processing > RNA modification > N6-threonylcarbamoylation (8); RNA processing > RNA modification > pseudouridylation (16); RNA processing > RNA modification > dihydrouridylation (3); RNA processing > RNA modification > thiolation (5); RNA processing > RNA modification > methylthiolation (1); RNA processing > RNA modification > tRNA methylation (23); RNA processing > RNA modification > mRNA methylation (14); RNA processing > RNA modification > acetylation (2)
